Amino Acid Metabolism in Dyella thiooxydans ATSB10
Subsystem of EMBL GEMs Dyella thiooxydans ATSB10, a genome-scale metabolic model of Dyella thiooxydans ATSB10. It holds 4 reactions and 2 genes.
The model file names no subsystems; reactions are grouped by the subsystem or pathway that their identifiers have in BiGG, VMH, KEGG or MetaCyc, so a group may be only a fragment of its pathway.

1. L-alanine dehydrogenase (ALAD_L), EC 1.4.1.1
   L-Alanine + H2O + NAD+ => H+ + NADH + Ammonium + Pyruvate  (cytosol)
   Genes: WP_063670761.1

2. PUTA3, EC 1.2.1.88
   L-Glutamate 5-semialdehyde + H2O + NAD+ => L-Glutamate + 2 H+ + NADH  (cytosol)
   Genes: WP_063671766.1

3. Ornithine transacetylase (ORNTAC), EC 2.3.1.35
   N2-Acetyl-L-ornithine + L-Glutamate <=> N-Acetyl-L-glutamate + Ornithine  (cytosol)

4. Phosphoserine:homoserine phosphotransferase (STPT1)
   L-Homoserine + O-Phospho-L-serine => O-Phospho-L-homoserine + L-Serine  (cytosol)